Pathway: Arginine biosynthesis - Lacticaseibacillus pabuli
KEGG pathway lpab00220
Organism: Lacticaseibacillus pabuli (Prokaryotes > Bacteria > Bacilli > Lacticaseibacillus)
Derived from the reference map by orthology, which does not show that the pathway is active here.
Only part of this genome's gene assignments is listed here.
Class: Metabolism > Amino acid metabolism

## Ornithine-ammonia cycle (module M00978, partly present)
1) Ammonia => L-Glutamine. ATP + L-Glutamate + Ammonia <=> ADP + Orthophosphate + L-Glutamine (R00253, EC 6.3.1.2). Catalysed by glutamine synthetase: glnA (PQ472_04980).
2) L-Glutamine => Carbamoyl phosphate. Reaction R00575.
3) Carbamoyl phosphate => L-Citrulline. Carbamoyl phosphate + L-Ornithine <=> Orthophosphate + L-Citrulline (R01398, EC 2.1.3.3). Catalysed by ornithine carbamoyltransferase: argF (PQ472_08110).
4) L-Citrulline => N-(L-Arginino)succinate. Reaction R01954.
5) N-(L-Arginino)succinate => L-Arginine. N-(L-Arginino)succinate <=> Fumarate + L-Arginine (R01086, EC 4.3.2.1). Catalysed by argininosuccinate lyase: argH (PQ472_08100).
6) L-Arginine => CO2 + Ammonia. Reaction R13308.

## Further reactions
  L-Glutamate <=> Ammonia. L-Glutamate + NADP+ + H2O <=> 2-Oxoglutarate + Ammonia + NADPH + H+ (R00248, EC 1.4.1.4). Catalysed by glutamate dehydrogenase (NADP+): gdhA (PQ472_10530).
  L-Glutamine => Ammonia. L-Glutamine + H2O <=> L-Glutamate + Ammonia (R00256, EC 3.5.1.2). Catalysed by phosphoribosylformylglycinamidine synthase subunit PurQ / glutaminase: purQ (PQ472_10625).
